# Fbxw15
Organism: Mus musculus (translated from human by orthology)
Identifier: L7N1X6
Protein name: F-box/WD repeat-containing protein 15

Regulation collected from pathway and interaction resources:
1. Ar (Androgen receptor) regulates transcription of Fbxw15 [HTRIdb; PMID 20610535]